MapMan bin: Protein homeostasis > protein quality control > plastidial Hsp70 chaperone system > chaperone (cpHsc70)
Species: Aquilegia oxysepala
Database: MapMan bin assignment (PLAZA 5.0)
Identifier: 19.1.4.1
Parent bin: Protein homeostasis > protein quality control > plastidial Hsp70 chaperone system

Genes assigned to this bin (3):
- Aqoxy2G02137
- Aqoxy3G01803
- Aqoxy7G02593_Aqoxy7G02594
